A KEGG organism pathway
Organism: Myotis myotis (greater mouse-eared bat) (Eukaryotes > Animals > Mammals > Chiroptera)
Genes are placed on KEGG's reference pathway by orthology. The organism may not use every step.

## Genes
* DNTT (118669916): DNA nucleotidylexotransferase [K00977; EC 2.7.7.31]
* CD38 (118666935): ADP-ribosyl cyclase/cyclic ADP-ribose hydrolase 1 isoform X1 [K01242; EC 3.2.2.6, 2.4.99.20]
* MME (118676435): neprilysin [K01389; EC 3.4.24.11]
* 118679652: tumor necrosis factor superfamily, member 2 [K03156]
* CD55 (118673664): complement decay-accelerating factor isoform X1 [K04006]
* 118665161: CD59 glycoprotein-like [K04008]
* 118665506: CD59 glycoprotein-like [K04008]
* CR1 (118673246): complement receptor type 1 [K04011]
* CR2 (118673476): complement receptor type 2 isoform X1 [K04012]
* IL1A (118657543): interleukin-1 alpha isoform X1 [K04383]
* IL1R1 (118679042): interleukin-1 receptor type 1 isoform X1 [K04386]
* IL1R2 (118679031): LOW QUALITY PROTEIN: interleukin-1 receptor type 2 [K04387]
* CD14 (118659273): monocyte differentiation antigen CD14 [K04391]
* IL1B (118657544): interleukin-1 beta [K04519]
* IL3RA (118657316): interleukin-3 receptor subunit alpha isoform X1 [K04737]
* IL6R (118672712): interleukin-6 receptor subunit alpha isoform X1 [K05055]
* IL11RA (118667365): interleukin-11 receptor subunit alpha [K05056]
* CSF3R (118676572): granulocyte colony-stimulating factor receptor isoform X1 [K05061]
* 118657306: granulocyte-macrophage colony-stimulating factor receptor subunit alpha-like [K05066]
* CSF2RA (118657314): granulocyte-macrophage colony-stimulating factor receptor subunit alpha [K05066]
* IL5RA (118668400): interleukin-5 receptor subunit alpha [K05067]
* IL2RA (118672311): interleukin-2 receptor subunit alpha [K05068]
* 118652869: interleukin-4 receptor subunit alpha-like isoform X1 [K05071]
* 118656213: interleukin-4 receptor subunit alpha-like isoform X1 [K05071]
* IL7R (118656297): interleukin-7 receptor subunit alpha isoform X1 [K05072]
* IL9R (118652896): interleukin-9 receptor [K05073]
* EPOR (118659055): erythropoietin receptor isoform X1 [K05079]
* CSF1R (118657649): macrophage colony-stimulating factor 1 receptor isoform X1 [K05090; EC 2.7.10.1]
* KIT (118668862): mast/stem cell growth factor receptor Kit isoform X1 [K05091; EC 2.7.10.1]
* FLT3 (118651974): receptor-type tyrosine-protein kinase FLT3 [K05092; EC 2.7.10.1]
* IL6 (118666134): interleukin-6 [K05405]
* IL11 (118655194): interleukin 11 [K05417]
* CSF3 (118672467): granulocyte colony-stimulating factor isoform X1 [K05423]
* CSF2 (118658639): granulocyte-macrophage colony-stimulating factor [K05427]
* IL5 (118658442): interleukin-5 [K05428]
* IL4 (118657905): interleukin-4 [K05430]
* IL7 (118671020): interleukin-7 isoform X1 [K05431]
* EPO (118657054): erythropoietin [K05437]
* CSF1 (118672850): macrophage colony-stimulating factor 1 isoform X1 [K05453]
* FLT3LG (118655367): fms-related tyrosine kinase 3 ligand isoform X1 [K05454]
* KITLG (118650035): kit ligand isoform X1 [K05461]
* CD44 (118665138): CD44 antigen isoform X1 [K06256]
* CD36 (118666052): platelet glycoprotein 4 [K06259]
* GP5 (118677347): platelet glycoprotein V [K06260]
* GP1BA (118672445): platelet glycoprotein Ib alpha chain [K06261]
* GP1BB (118678372): platelet glycoprotein Ib beta chain [K06262]
* GP9 (118663531): platelet glycoprotein IX [K06263]
* 118661468: LOW QUALITY PROTEIN: T-cell surface glycoprotein CD1a-like [K06448]
* 118661470: T-cell surface glycoprotein CD1a-like [K06448]
* 118662108: T-cell surface glycoprotein CD1a-like [K06448]
* 118673143: T-cell surface glycoprotein CD1b-2-like isoform X1 [K06448]
* CD1D (118673144): antigen-presenting glycoprotein CD1d isoform X1 [K06448]
* 118673228: T-cell surface glycoprotein CD1e, membrane-associated-like [K06448]
* 118673549: antigen-presenting glycoprotein CD1d-like isoform X1 [K06448]
* CD2 (118673749): T-cell surface antigen CD2 [K06449]
* CD3D (118664240): T-cell surface glycoprotein CD3 delta chain [K06450]
* CD3E (118664241): T-cell surface glycoprotein CD3 epsilon chain isoform X1 [K06451]
* CD3G (118664239): T-cell surface glycoprotein CD3 gamma chain [K06452]
* CD4 (118651657): T-cell surface glycoprotein CD4 isoform X1 [K06454]
* CD5 (118649085): T-cell surface glycoprotein CD5 [K06455]
* CD7 (118653159): T-cell antigen CD7 isoform X1 [K06457]
* CD8A (118668773): T-cell surface glycoprotein CD8 alpha chain [K06458]
* CD8B (118668772): T-cell surface glycoprotein CD8 beta chain [K06459]
* CD9 (118651709): CD9 antigen isoform X1 [K06460]
* CD19 (118652937): B-lymphocyte antigen CD19 isoform X1 [K06465]
* MS4A1 (118664969): B-lymphocyte antigen CD20 isoform X1 [K06466]
* CD22 (118674864): B-cell receptor CD22 [K06467]
* FCER2 (118658600): low affinity immunoglobulin epsilon Fc receptor [K06468]
* 118649151: myeloid cell surface antigen CD33-like [K06473]
* 118649152: myeloid cell surface antigen CD33-like [K06473]
* CD33 (118649279): myeloid cell surface antigen CD33 [K06473]
* CD34 (118673154): hematopoietic progenitor cell antigen CD34 isoform X1 [K06474]
* CD37 (118655417): leukocyte antigen CD37 isoform X1 [K06475]
* ITGA2B (118671403): integrin alpha-IIb isoform X1 [K06476]
* ITGA1 (118655725): integrin alpha-1 isoform X1 [K06480]
* ITGA2 (118655743): integrin alpha-2 isoform X1 [K06481]
* ITGA3 (118671288): integrin alpha-3 [K06482]
* ITGA4 (118661108): integrin alpha-4 isoform X1 [K06483]
* ITGA5 (118650963): integrin alpha-5 isoform X1 [K06484]
* ITGA6 (118661789): integrin alpha-6 isoform X1 [K06485]
* ITGB3 (118671715): integrin beta-3 isoform X1 [K06493]
* FCGR1A (118673015): high affinity immunoglobulin gamma Fc receptor I [K06498]
* TFRC (118675500): transferrin receptor protein 1 isoform X1 [K06503]
* GYPA (118658915): glycophorin-A [K06575]
* 118660487: DLA class II histocompatibility antigen, DR-1 beta chain-like [K06752]
* 118679500: H-2 class II histocompatibility antigen, E-S beta chain-like [K06752]
* 118679523: RLA class II histocompatibility antigen, DP alpha-1 chain-like [K06752]
* 118679525: HLA class II histocompatibility antigen, DP beta 1 chain [K06752]
* 118679591: LOW QUALITY PROTEIN: DLA class II histocompatibility antigen, DR-1 beta chain-like [K06752]
* 118679613: HLA class II histocompatibility antigen, DQ beta 1 chain-like [K06752]
* 118679614: HLA class II histocompatibility antigen, DQ alpha 2 chain-like isoform X1 [K06752]
* 118679619: HLA class II histocompatibility antigen, DR alpha chain [K06752]
* 118679624: SLA class II histocompatibility antigen, DQ haplotype D alpha chain-like isoform X1 [K06752]
* 118679625: boLa class II histocompatibility antigen, DQB*0101 beta chain-like [K06752]
* 118679626: SLA class II histocompatibility antigen, DQ haplotype D alpha chain-like isoform X1 [K06752]
* 118679627: SLA class II histocompatibility antigen, DQ haplotype D alpha chain-like [K06752]
* 118679628: boLa class II histocompatibility antigen, DQB*0101 beta chain-like isoform X1 [K06752]
* 118679633: HLA class II histocompatibility antigen, DM beta chain [K06752]
* 118679640: HLA class II histocompatibility antigen, DM alpha chain [K06752]
* THPO (118677362): thrombopoietin [K06854]
* ANPEP (118679251): aminopeptidase N [K11140; EC 3.4.11.2]

Name of this pathway: Hematopoietic cell lineage - Myotis myotis (greater mouse-eared bat)
KEGG pathway mmyo04640
Class: Organismal Systems > Immune system

Blood-cell development progresses from a hematopoietic stem cell (HSC), which can undergo either self-renewal or differentiation into a multilineage committed progenitor cell: a common lymphoid progenitor (CLP) or a common myeloid progenitor (CMP). A CLP gives rise to the lymphoid lineage of white blood cells or leukocytes-the natural killer (NK) cells and the T and B lymphocytes. A CMP gives rise to the myeloid lineage, which comprises the rest of the leukocytes, the erythrocytes (red blood cells), and the megakaryocytes that produce platelets important in blood clotting. Cells undergoing these differentiation process express a stage- and lineage-specific set of surface markers. Therefore cellular stages are identified by the specific expression patterns of these genes.
